Citric Acid Cycle in Olleya marilimosa CAM030
Subsystem of EMBL GEMs Olleya marilimosa CAM030, a genome-scale metabolic model of Olleya marilimosa CAM030. It holds 11 reactions and 12 genes.
The model file names no subsystems; reactions are grouped by the subsystem or pathway that their identifiers have in BiGG, VMH, KEGG or MetaCyc, so a group may be only a fragment of its pathway.

1. Oxoglutarate dehydrogenase (dihydrolipoamide S-succinyltransferase) (AKGDb), EC 2.3.1.61
   CoA + S Succinyldihydrolipoamide -> Succinyl-CoA + Dihydrolipoamide  (cytosol)
   Genes: odhB [WP_028284220_1]

2. Succinyl-CoA synthetase (ADP-forming) (SUCOAS), EC 6.2.1.5
   ATP + CoA + Succinate <-> ADP + Phosphate + Succinyl-CoA  (cytosol)
   Genes: sucC [WP_028281580_1] and sucD [WP_028282088_1]

3. Fumarase (FUM), EC 4.2.1.2
   Fumarate + H2O <-> L-Malate  (cytosol)
   Genes: fumC [WP_028282017_1]

4. Malate dehydrogenase (MDH), EC 1.1.1.37
   L-Malate + NAD+ <-> H+ + NADH + Oxaloacetate  (cytosol)
   Genes: mdh [WP_028283923_1]

5. Citrate synthase (CS), EC 2.3.3.3
   Acetyl-CoA + H2O + Oxaloacetate -> Citrate + CoA + H+  (cytosol)
   Genes: M890_RS0112705 [WP_028283899_1]

6. Aconitase (ACONT), EC 4.2.1.3
   Citrate <-> Isocitrate  (cytosol)
   Genes: M890_RS0107225 [WP_028282892_1]

7. Isocitrate dehydrogenase (NADP) (ICDHyr), EC 1.1.1.42
   Isocitrate + NADP+ <-> 2-Oxoglutarate + CO2 + NADPH  (cytosol)
   Genes: M890_RS0107420 [WP_028282928_1]

8. 2-Oxogluterate dehydrogenase (AKGDH), EC 2.3.1.61
   2-Oxoglutarate + CoA + NAD+ -> CO2 + NADH + Succinyl-CoA  (cytosol)
   Genes: lpdA [WP_028281950_1] and M890_RS0114550 [WP_028284218_1] and odhB [WP_028284220_1]

9. 2 oxoglutarate decarboxylase (OXGDC), EC 4.1.1.71
   2-Oxoglutarate + H+ -> CO2 + Succinic semialdehyde  (cytosol)
   Genes: menD [WP_028281980_1] or M890_RS0114550 [WP_028284218_1]

10. Malate dehydrogenase (ubiquinone 8 as acceptor) (MDH2)
   L-Malate + Ubiquinone-8 -> Oxaloacetate + Ubiquinol-8  (cytosol)
   Genes: mqo [WP_028281896_1]

11. Malate dehydrogenase (menaquinone 8 as acceptor) (MDH3)
   L-Malate + Menaquinone 8 -> Menaquinol 8 + Oxaloacetate  (cytosol)
   Genes: mqo [WP_028281896_1]

Genes: M890_RS0107225, odhB, lpdA, M890_RS0114550, M890_RS0112705, fumC, M890_RS0107420, mdh, mqo, menD, sucC, sucD